A KEGG organism pathway
Organism: Nematostella vectensis (starlet sea anemone) (Eukaryotes > Animals > other Eumetazoa > Cnidarians)
Derived from the reference map by orthology, which does not show that the pathway is active here.

## Genes
5514101: collagen alpha-1(I) chain [K06236]
5514802: collagen alpha chain isoform X1 [K19720]
5504229: collagen alpha-1(XI) chain [K19721]
5514130: collagen alpha-1(XI) chain [K19721]
5516708: collagen alpha-1(I) chain [K19721]
5516737: collagen alpha-1(I) chain [K19721]
5521788: collagen alpha-2(V) chain [K19721]
116601510: uncharacterized protein LOC116601510 isoform X1 [K06238]
5506587: uncharacterized protein LOC5506587 [K06238]
5512020: uncharacterized protein LOC5512020 [K06238]
5512095: uncharacterized protein LOC5512095 [K06238]
5512112: uncharacterized protein LOC5512112 isoform X1 [K06238]
5516767: collagen alpha-3(VI) chain isoform X4 [K06238]
5522255: uncharacterized protein LOC5522255 isoform X2 [K06238]
5513940: LOW QUALITY PROTEIN: uncharacterized protein LOC5513940 [K16857]
116617599: LOW QUALITY PROTEIN: cartilage oligomeric matrix protein-like [K04659]
5511185: cartilage oligomeric matrix protein [K04659]
5519992: uncharacterized protein LOC5519992 isoform X1 [K04659]
5507741: uncharacterized protein LOC5507741 [K06825]
5510408: fibrillin-1 [K23342]
5505415: LOW QUALITY PROTEIN: collagen alpha-1(IV) chain [K06237]
5505427: collagen alpha-5(IV) chain [K06237]
5506234: collagen alpha-1(XVI) chain [K06237]
5514364: uncharacterized protein LOC5514364 [K06237]
5521154: LOW QUALITY PROTEIN: collagen alpha-1(I) chain [K06237]
5516400: fibrillin-3 [K17307]
5517662: fibulin-1 [K17307]
5507167: basement membrane-specific heparan sulfate proteoglycan core protein isoform X1 [K06255]
116616898: syndecan-2-like [K16336]
5521123: integrin alpha-6 [K06485]
116619264: integrin alpha-9-like isoform X1 [K06584]
5521651: integrin alpha-V [K06584]
5506648: integrin beta-1 isoform X1 [K05719]
5517967: integrin beta-1 [K05719]
5521686: integrin beta-1-A isoform X1 [K05719]
5520059: LOW QUALITY PROTEIN: talin-2 [K06271]
5507162: vinculin [K05700]
116619369: actin, non-muscle 6.2-like [K05692]
5499712: actin, cytoplasmic [K05692]
5507558: actin-5 [K05692]
5509543: actin, cytoplasmic 1 [K05692]
5509562: actin, cytoplasmic 1 [K05692]
5510121: actin-2 [K05692]
5514531: actin, cytoplasmic 1 [K05692]
5517034: actin, cytoplasmic 1 [K05692]
5522170: alpha-sarcoglycan isoform X1 [K12565]
5513541: beta-sarcoglycan isoform X2 [K12566]
5506837: zeta-sarcoglycan [K12563]
5512847: dystrophin isoform X1 [K10366]
116618793: beta-1-syntrophin-like [K24064]
5497272: beta-2-syntrophin [K24064]
5507906: sodium/potassium-transporting ATPase subunit alpha-2 [K01539; EC 7.2.2.13]
5512402: sodium/potassium-transporting ATPase subunit alpha isoform X2 [K01539; EC 7.2.2.13]
5503335: sodium/potassium-transporting ATPase subunit beta-1 [K01540]
116614594: spectrin alpha chain, non-erythrocytic 1-like [K06114]
5514303: spectrin beta chain isoform X1 [K06115]
5521740: spectrin alpha chain, non-erythrocytic 1 [K06115]
116601122: cysteine and glycine-rich protein 1-like [K09377]
116605820: muscle LIM protein 1-like [K09377]
5506699: cysteine and glycine-rich protein 2 [K09377]
5506715: cysteine and glycine-rich protein 2 [K09377]
5509205: cysteine and glycine-rich protein 1 [K09377]
5516909: myosin heavy chain, striated muscle isoform X1 [K17751]
116615540: myosin-10-like [K10352]
5495892: myosin regulatory light chain 12A [K12755]
5516786: myosin regulatory light chain 12A [K12755]
5516844: myosin regulatory light chain 12B [K12755]
116604369: tropomyosin isoforms c/e-like [K10373]
116604370: tropomyosin isoforms c/e-like [K10373]
5504402: trichohyalin [K10373]
5508736: tropomyosin [K10373]
5520127: tropomyosin [K10374]
5514700: tropomyosin-2 [K09290]
5510284: tropomyosin alpha-4 chain [K10375]
5519741: tropomyosin alpha-4 chain [K10375]
5521826: titin isoform X9 [K12567; EC 2.7.11.1]
5514434: F-actin-capping protein subunit alpha-1 [K10364]
5501102: F-actin-capping protein subunit beta [K10365]
5516969: F-actin-capping protein subunit beta isoforms 1 and 2 isoform X2 [K10365]
5519964: PDZ and LIM domain protein 7 isoform X2 [K19867]
5513666: tropomodulin-3 [K10370]
116601485: formin-like protein isoform X1 [K23957]
5511724: formin-like protein 2 [K23957]
5497678: inverted formin-2 [K23958]
5506774: LOW QUALITY PROTEIN: inverted formin-2 [K23958]
5504042: disheveled-associated activator of morphogenesis 1-A [K04512]
5500494: LOW QUALITY PROTEIN: protein diaphanous homolog 1 [K05741]
5506749: protein diaphanous homolog 2 isoform X1 [K05741]
5512621: alpha-enolase isoform X2 [K01689; EC 4.2.1.11]
5517551: ankyrin-3 isoform X1 [K09255]
5509958: AMP deaminase 2 [K01490; EC 3.5.4.6]
5508904: LOW QUALITY PROTEIN: nesprin-1 [K19326]
5501252: transmembrane protein 43 [K27488]
5506274: transmembrane protein 43 isoform X1 [K27488]
5502522: delta(14)-sterol reductase TM7SF2 isoform X1 [K19532; EC 1.3.1.70]
5511471: lamin-L(I) isoform X2 [K12641]
5508714: lamin-L(I) [K07611]

Name of this pathway: Cytoskeleton in muscle cells - Nematostella vectensis (starlet sea anemone)
KEGG pathway nve04820
Class: Cellular Processes > Cell motility
